Protein biosynthesis > ribosome biogenesis > small ribosomal subunit (SSU) > SSU processome > pre-40S ribosomal subunit nuclear assembly
Fragaria vesca, MapMan bin assignment (PLAZA 5.0)

Identifier: 17.1.3.2.1
Parent bin: Protein biosynthesis > ribosome biogenesis > small ribosomal subunit (SSU) > SSU processome
Child terms with annotated genes: Protein biosynthesis > ribosome biogenesis > small ribosomal subunit (SSU) > SSU processome > pre-40S ribosomal subunit nuclear assembly > MPP10 module (3); Protein biosynthesis > ribosome biogenesis > small ribosomal subunit (SSU) > SSU processome > pre-40S ribosomal subunit nuclear assembly > assembly factor (UTP7) (1); Protein biosynthesis > ribosome biogenesis > small ribosomal subunit (SSU) > SSU processome > pre-40S ribosomal subunit nuclear assembly > assembly factor (UTP14) (1); Protein biosynthesis > ribosome biogenesis > small ribosomal subunit (SSU) > SSU processome > pre-40S ribosomal subunit nuclear assembly > assembly factor (UTP11) (1); Protein biosynthesis > ribosome biogenesis > small ribosomal subunit (SSU) > SSU processome > pre-40S ribosomal subunit nuclear assembly > assembly factor (NOC4) (1); Protein biosynthesis > ribosome biogenesis > small ribosomal subunit (SSU) > SSU processome > pre-40S ribosomal subunit nuclear assembly > assembly factor (SWA3/RH36) (1); Protein biosynthesis > ribosome biogenesis > small ribosomal subunit (SSU) > SSU processome > pre-40S ribosomal subunit nuclear assembly > assembly factor (FAP7) (1); Protein biosynthesis > ribosome biogenesis > small ribosomal subunit (SSU) > SSU processome > pre-40S ribosomal subunit nuclear assembly > UtpA module (3); Protein biosynthesis > ribosome biogenesis > small ribosomal subunit (SSU) > SSU processome > pre-40S ribosomal subunit nuclear assembly > UtpB module (7); Protein biosynthesis > ribosome biogenesis > small ribosomal subunit (SSU) > SSU processome > pre-40S ribosomal subunit nuclear assembly > UtpC module (2); Protein biosynthesis > ribosome biogenesis > small ribosomal subunit (SSU) > SSU processome > pre-40S ribosomal subunit nuclear assembly > assembly factor (ENP1) (1); Protein biosynthesis > ribosome biogenesis > small ribosomal subunit (SSU) > SSU processome > pre-40S ribosomal subunit nuclear assembly > assembly factor (UTP2/NOP14) (1); Protein biosynthesis > ribosome biogenesis > small ribosomal subunit (SSU) > SSU processome > pre-40S ribosomal subunit nuclear assembly > assembly factor (Sof1) (1); Protein biosynthesis > ribosome biogenesis > small ribosomal subunit (SSU) > SSU processome > pre-40S ribosomal subunit nuclear assembly > assembly factor (Rrp9/YAO1) (1); Protein biosynthesis > ribosome biogenesis > small ribosomal subunit (SSU) > SSU processome > pre-40S ribosomal subunit nuclear assembly > assembly factor (RRP5) (1)

Protein biosynthesis > ribosome biogenesis > small ribosomal subunit (SSU) > SSU processome > pre-40S ribosomal subunit nuclear assembly > MPP10 module (3):
FvH4_7g02470, FvH4_6g46310, FvH4_5g05471

Protein biosynthesis > ribosome biogenesis > small ribosomal subunit (SSU) > SSU processome > pre-40S ribosomal subunit nuclear assembly > assembly factor (UTP7) (1):
FvH4_7g06900

Protein biosynthesis > ribosome biogenesis > small ribosomal subunit (SSU) > SSU processome > pre-40S ribosomal subunit nuclear assembly > assembly factor (UTP14) (1):
FvH4_2g25830

Protein biosynthesis > ribosome biogenesis > small ribosomal subunit (SSU) > SSU processome > pre-40S ribosomal subunit nuclear assembly > assembly factor (UTP11) (1):
FvH4_3g21660

Protein biosynthesis > ribosome biogenesis > small ribosomal subunit (SSU) > SSU processome > pre-40S ribosomal subunit nuclear assembly > assembly factor (NOC4) (1):
- FvH4_2g16780

Protein biosynthesis > ribosome biogenesis > small ribosomal subunit (SSU) > SSU processome > pre-40S ribosomal subunit nuclear assembly > assembly factor (SWA3/RH36) (1):
FvH4_3g14750

Protein biosynthesis > ribosome biogenesis > small ribosomal subunit (SSU) > SSU processome > pre-40S ribosomal subunit nuclear assembly > assembly factor (FAP7) (1):
FvH4_5g29720

Protein biosynthesis > ribosome biogenesis > small ribosomal subunit (SSU) > SSU processome > pre-40S ribosomal subunit nuclear assembly > UtpA module (3):
FvH4_2g32880, FvH4_5g25500, FvH4_7g26990

Protein biosynthesis > ribosome biogenesis > small ribosomal subunit (SSU) > SSU processome > pre-40S ribosomal subunit nuclear assembly > UtpB module (7):
FvH4_6g16900, FvH4_5g29980, FvH4_6g30400, FvH4_2g22480, FvH4_5g20520, FvH4_4g06010, FvH4_7g34000

Protein biosynthesis > ribosome biogenesis > small ribosomal subunit (SSU) > SSU processome > pre-40S ribosomal subunit nuclear assembly > UtpC module (2):
- FvH4_1g13250
- FvH4_6g45790

Protein biosynthesis > ribosome biogenesis > small ribosomal subunit (SSU) > SSU processome > pre-40S ribosomal subunit nuclear assembly > assembly factor (ENP1) (1):
FvH4_3g16580

Protein biosynthesis > ribosome biogenesis > small ribosomal subunit (SSU) > SSU processome > pre-40S ribosomal subunit nuclear assembly > assembly factor (UTP2/NOP14) (1):
FvH4_4g29570

Protein biosynthesis > ribosome biogenesis > small ribosomal subunit (SSU) > SSU processome > pre-40S ribosomal subunit nuclear assembly > assembly factor (Sof1) (1):
FvH4_2g10410

Protein biosynthesis > ribosome biogenesis > small ribosomal subunit (SSU) > SSU processome > pre-40S ribosomal subunit nuclear assembly > assembly factor (Rrp9/YAO1) (1):
- FvH4_3g09990

Protein biosynthesis > ribosome biogenesis > small ribosomal subunit (SSU) > SSU processome > pre-40S ribosomal subunit nuclear assembly > assembly factor (RRP5) (1):
FvH4_6g21470
